Organism: Trabulsiella guamensis ATCC 49490. Proteins placed by automatic annotation (unreviewed entries).

Sub-pathway: 2-hydroxy-3-oxobutyl phosphate from D-ribulose 5-phosphate
Step 1 of 1: 3,4-dihydroxy-2-butanone-4-phosphate synthase (EC 4.1.99.12). Genes: ribB (GTGU_04176, A0A084ZNY0)
  D-ribulose 5-phosphate = (2S)-2-hydroxy-3-oxobutyl phosphate + formate + H(+) [RHEA:18457]

Sub-pathway: 5-amino-6-(D-ribitylamino)uracil from GTP
Step 1 of 4: GTP cyclohydrolase II (EC 3.5.4.25). Genes: ribA (GTGU_00744, A0A085AI52)
  GTP + 4 H2O = 2,5-diamino-6-hydroxy-4-(5-phosphoribosylamino)-pyrimidine + formate + 2 phosphate + 3 H(+) [RHEA:23704]

Sub-pathway: riboflavin from 2-hydroxy-3-oxobutyl phosphate and 5-amino-6-(D-ribitylamino)uracil
Step 1 of 2: 6,7-dimethyl-8-ribityllumazine synthase (EC 2.5.1.78). Genes: ribH (GTGU_01354, A0A085AEL9)
  (2S)-2-hydroxy-3-oxobutyl phosphate + 5-amino-6-(D-ribitylamino)uracil = 6,7-dimethyl-8-(1-D-ribityl)lumazine + phosphate + 2 H2O + H(+) [RHEA:26152]
Step 2 of 2: riboflavin synthase (EC 2.5.1.9). Genes: ribE (GTGU_00460, A0A085AM48)
  2 6,7-dimethyl-8-(1-D-ribityl)lumazine + H(+) = 5-amino-6-(D-ribitylamino)uracil + riboflavin [RHEA:20772]

Not placed at a step:
Other members. Genes: ribD (GTGU_01356, A0A085AE85), ribD (GTGU_01355, A0A085AEM0)

Pathway: riboflavin biosynthesis (cofactor biosynthesis) in Trabulsiella guamensis ATCC 49490.
